Fatty acids biosynthesis in Desulfitobacterium hafniense Y51

Genome GCF_000010045.1 (Clostridia); 13 of 15 orthologous groups present.

- AccA, Acetyl-CoA carboxylase alpha subunit (COG0825; EC 6.4.1.2): DSY_RS06995 (WP_005814659.1, 319 aa)
- AccB, Biotin carboxyl carrier protein (COG0511): DSY_RS12725 (WP_041272421.1, 621 aa)
- AccD, Acetyl-CoA carboxylase beta subunit (COG0777; EC 6.4.1.2): DSY_RS06990 (WP_005814657.1, 304 aa)
- FabD, Malonyl CoA-acyl carrier protein transacylase (COG0331; EC 2.3.1.39): DSY_RS14270 (WP_011460501.1, 313 aa)
- FabH, 3-oxoacyl-[acyl-carrier-protein] synthase III (COG0332; EC 2.3.1.41;EC 2.3.1.180): DSY_RS14280 (WP_011460503.1, 331 aa)
- FabG, 3-oxoacyl-[acyl-carrier-protein] reductase (COG1028; EC 1.1.1.100): DSY_RS03450 (WP_041272218.1, 247 aa), DSY_RS04665 (WP_041272822.1, 250 aa), DSY_RS05475 (WP_005814140.1, 253 aa), DSY_RS07235 (WP_035214613.1, 236 aa), DSY_RS07680 (WP_011459701.1, 289 aa), DSY_RS08120 (WP_011459737.1, 252 aa), DSY_RS11915 (WP_011460169.1, 245 aa), DSY_RS14265 (WP_011460500.1, 247 aa), DSY_RS20110 (WP_011461369.1, 264 aa), DSY_RS20135 (WP_041272593.1, 245 aa), DSY_RS25180 (WP_011462069.1, 262 aa)
- FabA, 3-hydroxymyristoyl/3-hydroxydecanoyl-[acyl carrier protein] dehydratase (COG0764; EC 4.2.1.59): DSY_RS25930 (WP_011462206.1, 145 aa)
- FabB, 3-oxoacyl-[acyl-carrier-protein] synthase (COG0304; EC 2.3.1.41): DSY_RS14250 (WP_011460499.1, 412 aa)
- PaaJ, Acetyl-CoA acetyltransferase (COG0183; EC 2.3.1.9): DSY_RS03420 (WP_011459192.1, 435 aa), DSY_RS03455 (WP_011459196.1, 392 aa), DSY_RS08365 (WP_041272324.1, 453 aa), DSY_RS09080 (WP_011459846.1, 392 aa), DSY_RS12905 (WP_011460305.1, 393 aa), DSY_RS13370 (WP_011460369.1, 397 aa), DSY_RS17620 (WP_011460999.1, 392 aa), DSY_RS17955 (WP_011461057.1, 384 aa)
- FadB, 3-hydroxyacyl-CoA dehydrogenase (COG1250; EC 1.1.1.35): DSY_RS08360 (WP_041272323.1, 279 aa), DSY_RS09115 (WP_005816050.1, 279 aa), DSY_RS13400 (WP_011460375.1, 285 aa), DSY_RS17665 (WP_050754230.1, 432 aa), DSY_RS17960 (WP_041272544.1, 795 aa), DSY_RS25165 (WP_005815911.1, 313 aa)
- CaiD, Enoyl-CoA hydratase/carnithine racemase (COG1024; EC 4.2.1.17;EC 4.2.1.149): DSY_RS09075 (WP_005816058.1, 260 aa), DSY_RS13390 (WP_011460373.1, 260 aa), DSY_RS17960 (WP_041272544.1, 795 aa), DSY_RS17985 (WP_026183923.1, 261 aa), DSY_RS22870 (WP_005813455.1, 255 aa)
- CaiA, Acyl-CoA dehydrogenase (COG1960; EC 1.3.99.-): DSY_RS05085 (WP_011459441.1, 382 aa), DSY_RS05095 (WP_005813989.1, 381 aa), DSY_RS08370 (WP_026183845.1, 382 aa), DSY_RS09110 (WP_005816051.1, 380 aa), DSY_RS09120 (WP_005816049.1, 389 aa), DSY_RS12475 (WP_015944609.1, 412 aa), DSY_RS13405 (WP_015944702.1, 584 aa), DSY_RS17950 (WP_011461056.1, 591 aa), DSY_RS20195 (WP_011461386.1, 379 aa), DSY_RS22845 (WP_005813463.1, 383 aa), DSY_RS25155 (WP_148206753.1, 610 aa)
- AcpP, Acyl carrier protein (COG0236): DSY_RS01225 (WP_005808968.1, 77 aa), DSY_RS14260 (WP_005813415.1, 75 aa)
Not found in this genome: AccC (COG0439), FabI (COG0623)
